Amino acids and related molecules in Streptobacillus hongkongensis DSM 26322
Subsystem of EMBL GEMs Streptobacillus hongkongensis DSM 26322, a genome-scale metabolic model of Streptobacillus hongkongensis DSM 26322. It holds 6 reactions and 3 genes.
The model file names no subsystems; reactions are grouped by the subsystem or pathway that their identifiers have in BiGG, VMH, KEGG or MetaCyc, so a group may be only a fragment of its pathway.

- Acetyl-CoA + H2O + 2,3,4,5-Tetrahydrodipicolinate -> CoA + N Acetyl L 2 amino 6 oxopimelate in the cytosol. Tetrahydrodipicolinate acetyltransferase (EC 2.3.1.-, 2.3.1.89), encoded by WP_066896833.1.
- L-Glutamate + N Acetyl L 2 amino 6 oxopimelate -> 2-Oxoglutarate + N6 Acetyl LL 2 6 diaminopimelate in the cytosol. Acetyl L L diaminopimelate aminotransferase, encoded by WP_066895878.1.
- H2O + N6 Acetyl LL 2 6 diaminopimelate <-> LL-2,6-Diaminoheptanedioate + Acetate in the cytosol. N6 acetyl LL 2 6 diaminoheptanedioate amidohydrolase, no gene assigned.
- H2O + S-Ribosyl-L-homocysteine -> L-Homocysteine + D-Ribose in the cytosol. 5 deoxyribos 5 ylhomocysteinase (EC 4.4.1.21), no gene assigned.
- Reduced thioredoxin + L methionine R oxide -> H2O + L-Methionine + Oxidized thioredoxin in the cytosol. L methionine R oxide reductase  trdrd, encoded by WP_066895439.1.
- Hydrogen peroxide + L-Methionine -> H2O + L methionine R oxide in the cytosol. L methionine R oxide  H2O2, encoded by WP_066895439.1.

Genes: WP_066896833.1, WP_066895878.1, WP_066895439.1